Glycerol degradation via glycerol kinase pathway in Aspergillus novofumigatus IBT 16806

Class: Polyol metabolism. Proteins placed by automatic annotation (unreviewed entries).

Other members. Genes: P174DRAFT_421675 (A0A2I1C4S3), P174DRAFT_459052 (A0A2I1CD40)
